Organism: Mus musculus
Source: Rat Genome Database disease ontology annotations
Evidence codes: ISO sequence orthology

Genes annotated directly (1):
- Ubr5 (ubiquitin protein ligase E3 component n-recognin 5): ISO from OMIM; ISO from ClinVar PMID:25741868

Disease: neurodevelopmental disorder with speech delay and behavioral abnormalities
An autosomal dominant intellectual developmental disorder characterized by delayed motor, speech, and/or cognitive development beginning in infancy or early childhood and behavioral abnormalities that has material basis in heterozygous mutation in the UBR5 gene on chromosome 8q22.
Identifier: DOID:0070710
Synonyms: NEDSBH
Parent terms: is a autosomal dominant intellectual developmental disorder
